# Carbon fixation in photosynthetic organisms - Agromyces aureus
KEGG pathway agy00710
Organism: Agromyces aureus (Prokaryotes > Bacteria > Actinomycetota > Agromyces)
Genes are placed on KEGG's reference pathway by orthology. The organism may not use every step.
Class: Metabolism > Energy metabolism

CAM (Crassulacean acid metabolism), dark (module M00168, complete in this genome)
Step 1: Phosphoenolpyruvate + CO2 => Oxaloacetate. Orthophosphate + Oxaloacetate <=> H2O + Phosphoenolpyruvate + CO2 (R00345, EC 4.1.1.31). Catalysed by phosphoenolpyruvate carboxylase: ATC03_02755.
Step 2: Oxaloacetate => (S)-Malate. (S)-Malate + NAD+ <=> Oxaloacetate + NADH + H+ (R00342, EC 1.1.1.37). Catalysed by malate dehydrogenase: ATC03_16005.

Reductive pentose phosphate cycle (Calvin cycle) (module M00165, partly present)
Step 1: CO2 + D-Ribulose 1,5-bisphosphate => 3-Phospho-D-glycerate. Reaction R00024. No gene is listed for this step.
Step 2: 3-Phospho-D-glycerate => 3-Phospho-D-glyceroyl phosphate. ATP + 3-Phospho-D-glycerate <=> ADP + 3-Phospho-D-glyceroyl phosphate (R01512, EC 2.7.2.3). Catalysed by phosphoglycerate kinase: pgk (ATC03_09705).
Step 3: 3-Phospho-D-glyceroyl phosphate => D-Glyceraldehyde 3-phosphate. D-Glyceraldehyde 3-phosphate + Orthophosphate + NAD+ <=> 3-Phospho-D-glyceroyl phosphate + NADH + H+ (R01061, EC 1.2.1.12). Catalysed by glyceraldehyde 3-phosphate dehydrogenase (phosphorylating): ATC03_09700, ATC03_14590, ATC03_16880.
Step 4: D-Glyceraldehyde 3-phosphate <=> Glycerone phosphate (R01015, EC 5.3.1.1). Catalysed by triosephosphate isomerase (TIM): ATC03_09710.
Step 5: D-Glyceraldehyde 3-phosphate + Glycerone phosphate => D-Fructose 1,6-bisphosphate. D-Fructose 1,6-bisphosphate <=> Glycerone phosphate + D-Glyceraldehyde 3-phosphate (R01068, EC 4.1.2.13). Catalysed by fructose-bisphosphate aldolase, class II: ATC03_05985, ATC03_07090.
Step 6: D-Fructose 1,6-bisphosphate => D-Fructose 6-phosphate. D-Fructose 1,6-bisphosphate + H2O <=> D-Fructose 6-phosphate + Orthophosphate (R00762, EC 3.1.3.11). Catalysed by fructose-1,6-bisphosphatase II: ATC03_07095, glpX (ATC03_07100).
Step 7: D-Fructose 6-phosphate + D-Glyceraldehyde 3-phosphate <=> D-Erythrose 4-phosphate + D-Xylulose 5-phosphate (R01067, EC 2.2.1.1). Catalysed by transketolase: ATC03_09750.
Step 8: D-Erythrose 4-phosphate + Glycerone phosphate => Sedoheptulose 1,7-bisphosphate. Sedoheptulose 1,7-bisphosphate <=> Glycerone phosphate + D-Erythrose 4-phosphate (R01829, EC 4.1.2.13). Catalysed by fructose-bisphosphate aldolase, class II: ATC03_05985, ATC03_07090.
Step 9: From the product of step 7: D-Erythrose 4-phosphate + D-Fructose 6-phosphate => Sedoheptulose 7-phosphate + D-Glyceraldehyde 3-phosphate. Sedoheptulose 7-phosphate + D-Glyceraldehyde 3-phosphate <=> D-Erythrose 4-phosphate + D-Fructose 6-phosphate (R08575, EC 2.2.1.2). Catalysed by transaldolase: ATC03_09745.
Step 10: From the product of step 8: Sedoheptulose 1,7-bisphosphate => Sedoheptulose 7-phosphate. Reaction R01845. No gene is listed for this step.
Step 11: Sedoheptulose 7-phosphate + D-Glyceraldehyde 3-phosphate <=> D-Ribose 5-phosphate + D-Xylulose 5-phosphate (R01641, EC 2.2.1.1). Catalysed by transketolase: ATC03_09750.
Step 12: D-Ribose 5-phosphate <=> D-Ribulose 5-phosphate (R01056, EC 5.3.1.6). Catalysed by ribose 5-phosphate isomerase B: ATC03_09120.
Step 13: From the product of step 11: D-Xylulose 5-phosphate => D-Ribulose 5-phosphate. D-Ribulose 5-phosphate <=> D-Xylulose 5-phosphate (R01529, EC 5.1.3.1). Catalysed by ribulose-phosphate 3-epimerase: ATC03_09560.
Step 14: D-Ribulose 5-phosphate => D-Ribulose 1,5-bisphosphate. Reaction R01523. No gene is listed for this step.

Modules complete in this genome
* CAM (Crassulacean acid metabolism), dark (M00168)
